D-serine metabolism

Organism: Phyllostachys edulis
Source: MosobambooCyc enzyme list, placed on PMN pathways by enzyme name (computationally predicted pathway/genome database)

Identifier: PWY-6196
Synonyms: serine racemization; D serine biosynthesis
Pathway class: D-Amino Acid Degradation; Other Amino Acid Biosynthesis
Sub-pathways: D-serine degradation
Linked pathways: L-serine -> L-serine biosynthesis I
Evidence in the reference record: experimental
References: PMID 19249065

Summary (from the reference record of this pathway):
D-Amino acids are synthesized by amino acid racemases that catalyze the racemization of L- and D-amino acids, and a number of the enzymes such as alanine, aspartate, glutamate, serine, and phenylalanine racemase have been isolated and their genes cloned from microorganisms. Serine racemase is a unique enzyme discovered in eukaryotes, which requires pyridoxal 5-phosphate (PLP) as a coenzyme [PMID 19249065]. In plants, a number of D-amino acids such as D-alanine, D-aspartate, and D-glutamate were detected in pea seedlings barley grain, blossoms of hops and tobacco leaves.

Reaction steps:
1. L-serine <=> D-serine (EC 5.1.1.10, 5.1.1.18; 5.1.1.18-RXN)
   enzyme: serine racemase, encoded by PH02Gene27494
[D-serine degradation]
2. D-serine => 2-aminoprop-2-enoate + H2O (RXN-15581)
   enzyme: D-serine ammonia-lyase (pyruvate-forming), encoded by PH02Gene27494
3. 2-aminoprop-2-enoate => 2-iminopropanoate (RXN-15124; spontaneous)
4. 2-iminopropanoate + H2O => pyruvate + ammonium (EC 3.5.99.10; RXN-15127; spontaneous)
   enzyme: 2-iminopropanoate deaminase, encoded by PH02Gene44118, PH02Gene47660, PH02Gene33116

Genes (4): PH02Gene27494, PH02Gene44118, PH02Gene47660, PH02Gene33116
